Rsa1.0_01468.1_g00007.1 targets
Raphanus sativus, PlantRegMap

Method: promoter motif matches that lie in conserved elements or pass the FunTFBS conservation filter

Targets with a functional binding site (FunTFBS) (36):
Rsa1.0_02137.1_g00005.1, Rsa1.0_01914.1_g00004.1, Rsa1.0_01083.1_g00006.1, Rsa1.0_00063.1_g00032.1, Rsa1.0_01403.1_g00006.1, Rsa1.0_00010.1_g00009.1, Rsa1.0_00165.1_g00015.1, Rsa1.0_01017.1_g00005.1, Rsa1.0_03080.1_g00005.1, Rsa1.0_02506.1_g00004.1, Rsa1.0_00179.1_g00004.1, Rsa1.0_03955.1_g00007.1, Rsa1.0_02365.1_g00005.1, Rsa1.0_02377.1_g00007.1, Rsa1.0_02048.1_g00005.1, Rsa1.0_00120.1_g00034.1, Rsa1.0_02365.1_g00004.1, Rsa1.0_00653.1_g00012.1, Rsa1.0_01939.1_g00005.1, Rsa1.0_00263.1_g00020.1, Rsa1.0_02137.1_g00006.1, Rsa1.0_00055.1_g00053.1, Rsa1.0_01874.1_g00004.1, Rsa1.0_00954.1_g00002.1, Rsa1.0_00323.1_g00001.1,
Rsa1.0_01602.1_g00001.1, Rsa1.0_02752.1_g00003.1, Rsa1.0_01569.1_g00002.1, Rsa1.0_00250.1_g00007.1, Rsa1.0_00681.1_g00010.1, Rsa1.0_01841.1_g00003.1, Rsa1.0_00652.1_g00002.1, Rsa1.0_01744.1_g00002.1, Rsa1.0_06430.1_g00002.1, Rsa1.0_00658.1_g00002.1, Rsa1.0_02074.1_g00004.1

Targets with a motif in a conserved element (164):
Rsa1.0_00002.1_g00078.1, Rsa1.0_00005.1_g00052.1, Rsa1.0_00022.1_g00015.1, Rsa1.0_00027.1_g00056.1, Rsa1.0_00029.1_g00007.1, Rsa1.0_00031.1_g00023.1, Rsa1.0_00037.1_g00053.1, Rsa1.0_00038.1_g00017.1, Rsa1.0_00038.1_g00040.1, Rsa1.0_00049.1_g00019.1, Rsa1.0_00055.1_g00067.1, Rsa1.0_00064.1_g00005.1, Rsa1.0_00064.1_g00006.1, Rsa1.0_00065.1_g00065.1, Rsa1.0_00086.1_g00011.1, Rsa1.0_00087.1_g00107.1, Rsa1.0_00093.1_g00033.1, Rsa1.0_00098.1_g00022.1, Rsa1.0_00099.1_g00034.1, Rsa1.0_00102.1_g00009.1, Rsa1.0_00102.1_g00010.1, Rsa1.0_00107.1_g00030.1, Rsa1.0_00108.1_g00079.1, Rsa1.0_00115.1_g00007.1, Rsa1.0_00117.1_g00010.1,
Rsa1.0_00128.1_g00015.1, Rsa1.0_00155.1_g00006.1, Rsa1.0_00167.1_g00013.1, Rsa1.0_00180.1_g00019.1, Rsa1.0_00190.1_g00011.1, Rsa1.0_00197.1_g00017.1, Rsa1.0_00201.1_g00024.1, Rsa1.0_00218.1_g00030.1, Rsa1.0_00228.1_g00008.1, Rsa1.0_00260.1_g00009.1, Rsa1.0_00271.1_g00022.1, Rsa1.0_00297.1_g00012.1, Rsa1.0_00309.1_g00008.1, Rsa1.0_00318.1_g00004.1, Rsa1.0_00326.1_g00026.1, Rsa1.0_00339.1_g00030.1, Rsa1.0_00384.1_g00021.1, Rsa1.0_00386.1_g00004.1, Rsa1.0_00391.1_g00017.1, Rsa1.0_00407.1_g00021.1, Rsa1.0_00429.1_g00003.1, Rsa1.0_00451.1_g00019.1, Rsa1.0_00452.1_g00008.1, Rsa1.0_00524.1_g00017.1, Rsa1.0_00533.1_g00013.1,
Rsa1.0_00533.1_g00014.1, Rsa1.0_00545.1_g00002.1, Rsa1.0_00552.1_g00022.1, Rsa1.0_00552.1_g00023.1, Rsa1.0_00599.1_g00014.1, Rsa1.0_00628.1_g00025.1, Rsa1.0_00655.1_g00019.1, Rsa1.0_00693.1_g00013.1, Rsa1.0_00703.1_g00003.1, Rsa1.0_00707.1_g00007.1, Rsa1.0_00711.1_g00010.1, Rsa1.0_00713.1_g00008.1, Rsa1.0_00720.1_g00013.1, Rsa1.0_00720.1_g00014.1, Rsa1.0_00726.1_g00003.1, Rsa1.0_00728.1_g00008.1, Rsa1.0_00733.1_g00008.1, Rsa1.0_00854.1_g00006.1, Rsa1.0_00895.1_g00010.1, Rsa1.0_00899.1_g00007.1, Rsa1.0_00904.1_g00004.1, Rsa1.0_00931.1_g00006.1, Rsa1.0_00937.1_g00001.1, Rsa1.0_00972.1_g00006.1, Rsa1.0_01002.1_g00002.1,
Rsa1.0_01004.1_g00014.1, Rsa1.0_01015.1_g00002.1, Rsa1.0_01036.1_g00005.1, Rsa1.0_01049.1_g00002.1, Rsa1.0_01078.1_g00008.1, Rsa1.0_01091.1_g00010.1, Rsa1.0_01092.1_g00014.1, Rsa1.0_01102.1_g00004.1, Rsa1.0_01104.1_g00030.1, Rsa1.0_01175.1_g00006.1, Rsa1.0_01180.1_g00008.1, Rsa1.0_01180.1_g00009.1, Rsa1.0_01195.1_g00002.1, Rsa1.0_01196.1_g00001.1, Rsa1.0_01237.1_g00004.1, Rsa1.0_01312.1_g00002.1, Rsa1.0_01353.1_g00006.1, Rsa1.0_01360.1_g00010.1, Rsa1.0_01394.1_g00001.1, Rsa1.0_01425.1_g00009.1, Rsa1.0_01459.1_g00008.1, Rsa1.0_01473.1_g00005.1, Rsa1.0_01492.1_g00001.1, Rsa1.0_01566.1_g00005.1, Rsa1.0_01586.1_g00008.1,
Rsa1.0_01747.1_g00008.1, Rsa1.0_01783.1_g00003.1, Rsa1.0_01789.1_g00001.1, Rsa1.0_01811.1_g00004.1, Rsa1.0_01853.1_g00012.1, Rsa1.0_01924.1_g00001.1, Rsa1.0_01955.1_g00009.1, Rsa1.0_01977.1_g00007.1, Rsa1.0_01991.1_g00005.1, Rsa1.0_02024.1_g00004.1, Rsa1.0_02064.1_g00010.1, Rsa1.0_02086.1_g00002.1, Rsa1.0_02092.1_g00004.1, Rsa1.0_02092.1_g00005.1, Rsa1.0_02111.1_g00002.1, Rsa1.0_02206.1_g00007.1, Rsa1.0_02398.1_g00007.1, Rsa1.0_02398.1_g00008.1, Rsa1.0_02409.1_g00003.1, Rsa1.0_02409.1_g00004.1, Rsa1.0_02428.1_g00004.1, Rsa1.0_02494.1_g00001.1, Rsa1.0_02496.1_g00007.1, Rsa1.0_02500.1_g00008.1, Rsa1.0_02625.1_g00013.1,
Rsa1.0_02650.1_g00002.1, Rsa1.0_02673.1_g00004.1, Rsa1.0_02684.1_g00006.1, Rsa1.0_02715.1_g00006.1, Rsa1.0_02733.1_g00005.1, Rsa1.0_02830.1_g00002.1, Rsa1.0_02902.1_g00004.1, Rsa1.0_03033.1_g00003.1, Rsa1.0_03051.1_g00006.1, Rsa1.0_03332.1_g00003.1, Rsa1.0_03462.1_g00003.1, Rsa1.0_03605.1_g00001.1, Rsa1.0_03827.1_g00001.1, Rsa1.0_03906.1_g00002.1, Rsa1.0_03934.1_g00001.1, Rsa1.0_03949.1_g00001.1, Rsa1.0_03992.1_g00004.1, Rsa1.0_04039.1_g00005.1, Rsa1.0_04123.1_g00003.1, Rsa1.0_04321.1_g00002.1, Rsa1.0_04400.1_g00003.1, Rsa1.0_04411.1_g00006.1, Rsa1.0_04427.1_g00001.1, Rsa1.0_04525.1_g00005.1, Rsa1.0_04741.1_g00002.1,
Rsa1.0_04757.1_g00003.1, Rsa1.0_04784.1_g00001.1, Rsa1.0_04848.1_g00001.1, Rsa1.0_04854.1_g00003.1, Rsa1.0_04881.1_g00002.1, Rsa1.0_04886.1_g00002.1, Rsa1.0_04919.1_g00003.1, Rsa1.0_05147.1_g00001.1, Rsa1.0_05954.1_g00002.1, Rsa1.0_06058.1_g00001.1, Rsa1.0_06206.1_g00001.1, Rsa1.0_06288.1_g00004.1, Rsa1.0_06619.1_g00003.1, Rsa1.0_06885.1_g00001.1
